# Phagosome - Hipposideros armiger (great roundleaf bat)
KEGG pathway hai04145
Organism: Hipposideros armiger (great roundleaf bat) (Eukaryotes > Animals > Mammals > Chiroptera)
Projected from a reference pathway through KEGG orthologs, so not all of it need apply to this organism.
Class: Cellular Processes > Transport and catabolism

Phagocytosis is the process of taking in relatively large particles by a cell, and is a central mechanism in the tissue remodeling, inflammation, and defense against infectious agents. A phagosome is formed when the specific receptors on the phagocyte surface recognize ligands on the particle surface. After formation, nascent phagosomes progressively acquire digestive characteristics. This maturation of phagosomes involves regulated interaction with the other membrane organelles, including recycling endosomes, late endosomes and lysosomes. The fusion of phagosomes and lysosomes releases toxic products that kill most bacteria and degrade them into fragments. However, some bacteria have strategies to escape the bactericidal mechanisms associated with phagocytosis and survive within host phagocytes.

Interactions and regulation (reference wiring, genes placed by orthology)
The complex of EEA1 + RAB5A/RAB5B/RAB5C binds PIK3C3.
The complex of DYNC1H1 group (DYNC1H1, DYNC2H1, DYNC1I2, DYNC1I1, DYNC1LI1, DYNC1LI2) + RAB7A/RAB7B + RILP binds the complex of TUBA4A group (TUBA4A, TUBAL3, 109372617 [TUBA], 109373306 [TUBA], 109376243 [TUBA], 109393211 [TUBA]) + TUBB6 group (TUBB6, TUBB1, TUBB4B, TUBB4A, TUBB2B, 109383597 [TUBB], 109396590 [TUBB]).
TUBA4A group binds TUBB6 group.

Genes
PIK3C3 (109380396): phosphatidylinositol 3-kinase catalytic subunit type 3 [K00914; EC 2.7.1.137]
PIKFYVE (109388303): 1-phosphatidylinositol 3-phosphate 5-kinase [K00921; EC 2.7.1.150]
PIK3CA (109372681): phosphatidylinositol 4,5-bisphosphate 3-kinase catalytic subunit alpha isoform isoform X1 [K00922; EC 2.7.1.153]
PIK3CD (109381238): phosphatidylinositol 4,5-bisphosphate 3-kinase catalytic subunit delta isoform [K00922; EC 2.7.1.153]
PIK3CB (109394108): phosphatidylinositol 4,5-bisphosphate 3-kinase catalytic subunit beta isoform [K00922; EC 2.7.1.153]
ALPI (109373988): intestinal-type alkaline phosphatase [K01077; EC 3.1.3.1]
ALPL (109396748): LOW QUALITY PROTEIN: alkaline phosphatase, tissue-nonspecific isozyme [K01077; EC 3.1.3.1]
109393625: cathepsin G-like [K01319; EC 3.4.21.20]
109393630: cathepsin G-like [K01319; EC 3.4.21.20]
ELANE (109390590): neutrophil elastase isoform X1 [K01327; EC 3.4.21.37]
PRTN3 (109390589): myeloblastin isoform X1 [K01350; EC 3.4.21.76]
CTSB (109379548): cathepsin B isoform X1 [K01363; EC 3.4.22.1]
CTSL (109371525): cathepsin L1 [K01365; EC 3.4.22.15]
109376684: cathepsin L1 [K01365; EC 3.4.22.15]
109396721: cathepsin L1-like [K01365; EC 3.4.22.15]
CTSS (109372254): cathepsin S [K01368; EC 3.4.22.27]
CTSK (109372279): cathepsin K [K01371; EC 3.4.22.38]
CTSD (109395931): cathepsin D [K01379; EC 3.4.23.5]
MMP8 (109376359): neutrophil collagenase isoform X1 [K01402; EC 3.4.24.34]
MMP9 (109379910): matrix metalloproteinase-9 [K01403; EC 3.4.24.35]
DNM1 (109380059): dynamin-1 isoform X1 [K01528; EC 3.6.5.5]
DNM3 (109385578): dynamin-3 isoform X1 [K01528; EC 3.6.5.5]
ATP6V1H (109374432): V-type proton ATPase subunit H [K02144]
ATP6V1A (109387972): V-type proton ATPase catalytic subunit A [K02145; EC 7.1.2.2]
ATP6V0D2 (109387584): V-type proton ATPase subunit d 2 [K02146]
ATP6V0D1 (109389861): V-type proton ATPase subunit d 1 isoform X1 [K02146]
ATP6V1B2 (109382402): V-type H+-transporting ATPase subunit B [K02147]
ATP6V1B1 (109385374): V-type H+-transporting ATPase subunit B [K02147]
ATP6V1C1 (109374760): V-type H+-transporting ATPase subunit C [K02148]
ATP6V1C2 (109386661): V-type H+-transporting ATPase subunit C [K02148]
ATP6V1D (109382062): V-type H+-transporting ATPase subunit D [K02149]
ATP6V1E1 (109374955): V-type H+-transporting ATPase subunit E [K02150]
ATP6V1E2 (109389902): V-type H+-transporting ATPase subunit E [K02150]
ATP6V1F (109384632): V-type H+-transporting ATPase subunit F [K02151]
ATP6V1G2 (109373085): V-type H+-transporting ATPase subunit G [K02152]
ATP6V1G1 (109377163): V-type H+-transporting ATPase subunit G [K02152]
ATP6V1G3 (109380450): V-type H+-transporting ATPase subunit G [K02152]
109394006: V-type H+-transporting ATPase subunit G [K02152]
ATP6V0E1 (109379359): V-type H+-transporting ATPase subunit e [K02153]
ATP6V0E2 (109389664): V-type H+-transporting ATPase subunit e [K02153]
ATP6V0A2 (109386107): V-type proton ATPase 116 kDa subunit a [K02154]
109388515: V-type proton ATPase 116 kDa subunit a-like [K02154]
TCIRG1 (109389291): V-type proton ATPase 116 kDa subunit a isoform X1 [K02154]
ATP6V0A1 (109395731): V-type proton ATPase 116 kDa subunit a [K02154]
ATP6V0C (109385920): V-type proton ATPase 16 kDa proteolipid subunit [K02155]
PIK3R3 (109373811): phosphatidylinositol 3-kinase regulatory subunit gamma isoform X1 [K02649]
PIK3R2 (109382484): phosphatidylinositol 3-kinase regulatory subunit beta [K02649]
PIK3R1 (109395865): phosphatidylinositol 3-kinase regulatory subunit alpha isoform X1 [K02649]
ATP6V0B (109383428): V-type proton ATPase 21 kDa proteolipid subunit isoform X1 [K03661]
ATP6AP1 (109377345): V-type proton ATPase subunit S1 [K03662]
MBL2 (109375218): mannose-binding protein C isoform X1 [K03991]
109378116: mannose-binding protein A-like isoform X1 [K03991]
CR1 (109377857): complement receptor type 1 isoform X1 [K04011]
CD14 (109393398): monocyte differentiation antigen CD14 [K04391]
RAC1 (109380150): ras-related C3 botulinum toxin substrate 1 [K04392]
DCTN1 (109371197): dynactin subunit 1 isoform X1 [K04648]
THBS4 (109381904): thrombospondin-4 [K04659]
COMP (109382454): cartilage oligomeric matrix protein isoform X1 [K04659]
THBS2 (109391677): thrombospondin-2 [K04659]
THBS3 (109393407): thrombospondin-3 isoform X1 [K04659]
109376431: cystic fibrosis transmembrane conductance regulator [K05031; EC 5.6.1.6]
109378345: neutrophil defensin 4-like [K05230]
109386808: defensin-5-like isoform X1 [K05230]
TLR1 (109379481): toll-like receptor 1 [K05398]
TAP1 (109378146): antigen peptide transporter 1 isoform X1 [K05653; EC 7.4.2.14]
TAP2 (109378144): antigen peptide transporter 2 [K05654; EC 7.4.2.14]
ACTB (109380220): actin, cytoplasmic 1 [K05692]
ACTG1 (109393048): actin, cytoplasmic 2 [K05692]
ITGB1 (109388160): integrin beta-1 isoform X1 [K05719]
SYK (109375897): tyrosine-protein kinase SYK isoform X1 [K05855; EC 2.7.10.2]
CD36 (109392891): platelet glycoprotein 4 [K06259]
109374167: integrin alpha-M-like isoform X1 [K06461]
109392302: uncharacterized protein LOC109392302 [K06463]
ITGB2 (109372101): integrin beta-2 [K06464]
ITGA2 (109382125): integrin alpha-2 [K06481]
ITGA5 (109391860): integrin alpha-5 [K06484]
ITGAV (109372713): integrin alpha-V isoform X1 [K06487]
ITGB3 (109380323): integrin beta-3 [K06493]
CD63 (109396899): CD63 antigen [K06497]
109378026: LOW QUALITY PROTEIN: high affinity immunoglobulin gamma Fc receptor I-like [K06498]
FCAR (109373734): immunoglobulin alpha Fc receptor isoform X1 [K06513]
LAMP2 (109377057): lysosome-associated membrane glycoprotein 2 [K06528]
LAMP1 (109383954): lysosome-associated membrane glycoprotein 1 isoform X1 [K06528]
MSR1 (109375582): macrophage scavenger receptor types I and II [K06558]
PLA2R1 (109379836): secretory phospholipase A2 receptor isoform X1 [K06560]
MRC2 (109380338): C-type mannose receptor 2 isoform X1 [K06560]
MRC1 (109393568): macrophage mannose receptor 1 [K06560]
CD209 (109396070): CD209 antigen [K06563]
109396071: CD209 antigen-like protein 2 isoform X1 [K06563]
109396074: CD209 antigen-like protein 2 [K06563]
ITGB5 (109387967): integrin beta-5 isoform X1 [K06588]
109373056: HLA class I histocompatibility antigen, B-73 alpha chain-like [K06751]
109373110: HLA class I histocompatibility antigen, B-67 alpha chain-like [K06751]
109376695: class I histocompatibility antigen, Gogo-B*0102 alpha chain-like [K06751]
109376696: patr class I histocompatibility antigen, A-2 alpha chain-like [K06751]
109376701: HLA class I histocompatibility antigen, B-37 alpha chain-like isoform X1 [K06751]
109377607: patr class I histocompatibility antigen, A-126 alpha chain-like [K06751]
109377608: patr class I histocompatibility antigen, A-126 alpha chain-like isoform X1 [K06751]
109377610: HLA class I histocompatibility antigen, A-30 alpha chain-like isoform X1 [K06751]
109377720: HLA class I histocompatibility antigen, A-30 alpha chain-like [K06751]
109377721: patr class I histocompatibility antigen, A-126 alpha chain-like [K06751]
109377928: patr class I histocompatibility antigen, A-126 alpha chain-like [K06751]
109377929: popy Class I histocompatibility antigen, A-1 alpha chain-like [K06751]
109378301: class I histocompatibility antigen, Gogo-A*0201 alpha chain-like [K06751]
109378398: class I histocompatibility antigen, Gogo-B*0101 alpha chain-like [K06751]
109378610: HLA class I histocompatibility antigen, B-46 alpha chain-like [K06751]
109378624: HLA class I histocompatibility antigen, B-15 alpha chain-like isoform X1 [K06751]
109373047: MHC class II antigen [K06752]
109373106: MHC class II antigen [K06752]
109373108: MHC class II antigen [K06752]
109373109: MHC class II antigen [K06752]
109376891: MHC class II antigen [K06752]
109376893: MHC class II antigen [K06752]
109376897: MHC class II antigen [K06752]
109376898: MHC class II antigen [K06752]
109377860: MHC class II antigen [K06752]
109377861: MHC class II antigen [K06752]
109377862: MHC class II antigen [K06752]
109377863: MHC class II antigen [K06752]
109377864: MHC class II antigen [K06752]
109378145: MHC class II antigen [K06752]
109378434: MHC class II antigen [K06752]
109378436: MHC class II antigen [K06752]
109378577: MHC class II antigen [K06752]
109392411: MHC class II antigen [K06752]
109392415: MHC class II antigen [K06752]
SEC61G (109388360): protein transport protein Sec61 subunit gamma [K07342]
109372617: LOW QUALITY PROTEIN: tubulin alpha-1B chain-like [K07374]
109373306: tubulin alpha-8 chain isoform X1 [K07374]
109376243: tubulin alpha-3 chain [K07374]
TUBA4A (109380572): tubulin alpha-4A chain [K07374]
TUBAL3 (109383793): tubulin alpha chain-like 3 [K07374]
109393211: tubulin alpha-8 chain [K07374]
TUBB6 (109373562): tubulin beta [K07375]
TUBB1 (109380084): tubulin beta [K07375]
TUBB4B (109381920): tubulin beta [K07375]
109383597: tubulin beta [K07375]
TUBB4A (109388642): tubulin beta [K07375]
109396590: tubulin beta [K07375]
TUBB2B (109396598): tubulin beta [K07375]
RAC2 (109394502): ras-related C3 botulinum toxin substrate 2 [K07860]
RAB27A (109394761): ras-related protein Rab-27A [K07885]
RAB27B (109381756): ras-related protein Rab-27B isoform X1 [K07886]
RAB5A (109393991): ras-related protein Rab-5A [K07887]
RAB5B (109396876): ras-related protein Rab-5B isoform X1 [K07888]
RAB5C (109395780): ras-related protein Rab-5C [K07889]
RAB7A (109377415): ras-related protein Rab-7a [K07897; EC 3.6.5.2]
RAB7B (109386465): ras-related protein Rab-7b [K07898]
CYBA (109389148): cytochrome b-245 light chain [K08009]
NCF2 (109379131): neutrophil cytosol factor 2 isoform X1 [K08010]
NCF1 (109384978): neutrophil cytosol factor 1 isoform X1 [K08011]
NCF4 (109372385): neutrophil cytosol factor 4 [K08012]
CANX (109392780): calnexin [K08054]
109376402: LOW QUALITY PROTEIN: calreticulin-like [K08057]
CALR (109394224): calreticulin [K08057]
PIK3R4 (109374379): phosphoinositide 3-kinase regulatory subunit 4 [K08333; EC 2.7.11.1]
BECN2 (109385348): beclin-2 [K08334]
BECN1 (109395787): beclin-1 isoform X1 [K08334]
ATG12 (109387405): ubiquitin-like protein ATG12 [K08336]
ATG7 (109387280): ubiquitin-like modifier-activating enzyme ATG7 [K08337]
ATG5 (109395096): autophagy protein 5 [K08339]
GABARAPL1 (109375276): gamma-aminobutyric acid receptor-associated protein-like 1 isoform X1 [K08341]
GABARAPL2 (109384803): gamma-aminobutyric acid receptor-associated protein-like 2 [K08341]
GABARAP (109394622): gamma-aminobutyric acid receptor-associated protein [K08341]
ATG4B (109374846): cysteine protease ATG4B isoform X1 [K08342; EC 3.4.22.-]
ATG4C (109376883): cysteine protease ATG4C [K08342; EC 3.4.22.-]
ATG4D (109391659): cysteine protease ATG4D isoform X1 [K08342; EC 3.4.22.-]
ATG4A (109393348): cysteine protease ATG4A isoform X1 [K08342; EC 3.4.22.-]
ATG3 (109387976): ubiquitin-like-conjugating enzyme ATG3 [K08343]
STX7 (109393848): syntaxin-7 [K08488]
STX18 (109392589): syntaxin-18 [K08492]
SNAP23 (109384091): synaptosomal-associated protein 23 isoform X1 [K08508]
VAMP7 (109373628): vesicle-associated membrane protein 7 [K08515]
109387929: vesicle-associated membrane protein 711-like [K08515]
SEC22B (109389888): vesicle-trafficking protein SEC22b [K08517]
OLR1 (109375254): oxidized low-density lipoprotein receptor 1 isoform X1 [K08763]
SEC61B (109386429): protein transport protein Sec61 subunit beta [K09481]
COLEC12 (109388834): collectin-12 [K10062]
COLEC11 (109384697): collectin-11 [K10066]
109377219: pulmonary surfactant-associated protein A-like [K10067]
109372642: pulmonary surfactant-associated protein D-like [K10068]
109372646: LOW QUALITY PROTEIN: pulmonary surfactant-associated protein D-like [K10068]
109375255: C-type lectin domain family 7 member A-like [K10074]
M6PR (109372751): cation-dependent mannose-6-phosphate receptor [K10089]
109381253: ficolin-1-like [K10104]
109382116: ficolin-1-like [K10104]
FCN3 (109386710): LOW QUALITY PROTEIN: ficolin-3 [K10104]
TLR2 (109382017): toll-like receptor 2 [K10159]
TLR4 (109385740): toll-like receptor 4 [K10160]
DYNC1H1 (109381044): cytoplasmic dynein 1 heavy chain 1 [K10413]
DYNC2H1 (109394941): cytoplasmic dynein 2 heavy chain 1 [K10414]
DYNC1I2 (109390410): cytoplasmic dynein 1 intermediate chain 2 isoform X1 [K10415]
DYNC1I1 (109393131): cytoplasmic dynein 1 intermediate chain 1 [K10415]
DYNC1LI1 (109375369): cytoplasmic dynein 1 light intermediate chain 1 [K10416]
DYNC1LI2 (109390201): cytoplasmic dynein 1 light intermediate chain 2 isoform X1 [K10416]
DYNC2LI1 (109385557): cytoplasmic dynein 2 light intermediate chain 1 [K10417]
DYNLL2 (109379821): dynein light chain 2, cytoplasmic [K10418]
DYNLL1 (109386202): dynein light chain 1, cytoplasmic [K10418]
109388616: dynein light chain 1, cytoplasmic-like [K10418]
DYNLRB2 (109378213): dynein light chain roadblock-type 2 [K10419]
DYNLRB1 (109389623): dynein light chain roadblock-type 1 isoform X1 [K10419]
DYNLT1 (109375384): dynein light chain Tctex-type 1/3 [K10420]
DYNLT3 (109376549): dynein light chain Tctex-type 1/3 [K10420]
109382199: dynein light chain Tctex-type 1/3 [K10420]
DCTN2 (109390743): dynactin subunit 2 isoform X1 [K10424]
DCTN3 (109371787): dynactin 3 [K10425]
DCTN4 (109376865): dynactin subunit 4 isoform X1 [K10426]
DCTN5 (109386601): dynactin subunit 5 [K10427]
DCTN6 (109387243): dynactin subunit 6 [K10428]
MAP1LC3B (109378793): microtubule-associated proteins 1A/1B light chain 3B isoform X1 [K10435]
109385347: microtubule-associated proteins 1A/1B light chain 3C-like [K10435]
MAP1LC3C (109385358): microtubule-associated proteins 1A/1B light chain 3C [K10435]
MAP1LC3A (109389617): microtubule-associated proteins 1A/1B light chain 3A [K10435]
MPO (109379730): myeloperoxidase [K10789; EC 1.11.2.2]
SEC61A2 (109390484): protein transport protein Sec61 subunit alpha [K10956]
SEC61A1 (109391269): protein transport protein Sec61 subunit alpha [K10956]
ANPEP (109381406): aminopeptidase N [K11140; EC 3.4.11.2]
HGS (109393058): hepatocyte growth factor-regulated tyrosine kinase substrate isoform X1 [K12182]
EEA1 (109371977): early endosome antigen 1 isoform X1 [K12478]
FCGR2B (109392296): low affinity immunoglobulin gamma Fc region receptor II-b isoform X1 [K12560]
NOS1 (109382238): nitric oxide synthase, brain [K13240; EC 1.14.13.39]
STX4 (109374221): syntaxin-4 isoform X1 [K13502]
VAMP2 (109395100): vesicle-associated membrane protein 2 [K13504]
VAMP3 (109392170): vesicle-associated membrane protein 3 [K13505]
STX12 (109386735): syntaxin-12 [K13813]
CORO1A (109385802): coronin-1A [K13882]
RILP (109386894): rab-interacting lysosomal protein isoform X1 [K13883]
MARCO (109374552): macrophage receptor MARCO [K13884]
SCARB1 (109386032): scavenger receptor class B member 1 [K13885]
LYZ (109381647): lysozyme C [K13915; EC 3.2.1.17]
109393221: lysozyme C, milk isozyme-like [K13915; EC 3.2.1.17]
ALB (109394827): serum albumin [K16141]
ACTR1A (109379658): centractin [K16575]
ACTR1B (109392016): centractin [K16575]
ACTR10 (109383963): actin-related protein 10 [K16576]
THBS1 (109384080): thrombospondin-1 [K16857]
LTF (109375209): lactotransferrin [K17283; EC 3.4.21.-]
ATG16L1 (109374494): autophagy-related protein 16-1 isoform X1 [K17890]
RUBCN (109387131): run domain Beclin-1-interacting and cysteine-rich domain-containing protein [K19330]
RABGEF1 (109393963): rab5 GDP/GTP exchange factor isoform X1 [K20131]
OSBPL2 (109380110): oxysterol-binding protein-related protein 2 [K20174]
OSBPL1A (109390104): oxysterol-binding protein-related protein 1 isoform X1 [K20174]
VPS11 (109393906): vacuolar protein sorting-associated protein 11 homolog isoform X1 [K20179]
VPS16 (109384407): vacuolar protein sorting-associated protein 16 homolog isoform X1 [K20180]
VPS18 (109384086): vacuolar protein sorting-associated protein 18 homolog [K20181]
VPS33A (109386071): vacuolar protein sorting-associated protein 33A [K20182]
VPS39 (109384079): vam6/Vps39-like protein [K20183]
109375590: vacuolar protein sorting-associated protein 41 homolog [K20184]
MON1A (109375453): LOW QUALITY PROTEIN: vacuolar fusion protein MON1 homolog A [K20195]
MON1B (109384813): vacuolar fusion protein MON1 homolog B [K20195]
ATG16L2 (109386345): autophagy-related protein 16-2 isoform X1 [K20868]
LCN2 (109379979): lipocalin 2 [K21129]
UVRAG (109386343): UV radiation resistance-associated gene protein [K21249]
CYBB (109376547): cytochrome b-245 heavy chain [K21421; EC 1.-.-.-]
HVCN1 (109386106): voltage-gated hydrogen channel 1 [K22644]
DNM2 (109391601): dynamin-2 isoform X1 [K23484; EC 3.6.5.5]
AZU1 (109390565): azurocidin [K24665]
BPI (109372138): bactericidal permeability-increasing protein [K25374]
TIMD4 (109388895): T-cell immunoglobulin and mucin domain-containing protein 4 isoform X1 [K26936]
CCZ1 (109380157): vacuolar fusion protein CCZ1 homolog [K27045]
GAPVD1 (109382208): GTPase-activating protein and VPS9 domain-containing protein 1 [K27566]
